One subsystem of AGORA2 Alistipes senegalensis JC50, a genome-scale metabolic model of Alistipes senegalensis JC50, version 2.01: 30 reactions and 11 genes.

1. 3-deoxy-D-manno-octulosonic-acid 8-phosphate synthease, reversible, EC 2.5.1.55
   D-Arabinose 5-phosphate + H2O + Phosphoenolpyruvate <=> 3-Deoxy-D-manno-octulosonate 8-phosphate + phosphate  (cytosol)
   Genes: HGAL_RS02190

2. 3-deoxy-manno-octulosonate-8-phosphatase, EC 3.1.3.45
   H2O + 3-Deoxy-D-manno-octulosonate 8-phosphate => 3-Deoxy-D-manno-2-octulosonate + phosphate  (cytosol)
   Genes: HGAL_RS13335

3. 3-deoxy-manno-octulosonate cytidylyltransferase, EC 2.7.7.38
   CTP + 3-Deoxy-D-manno-2-octulosonate => CMP-3-deoxy-D-manno-octulosonate + Diphosphate  (cytosol)
   Genes: HGAL_RS02185

4. 3-deoxy-D-manno-octulosonic acid transferase, EC 2.4.99.13
   CMP-3-deoxy-D-manno-octulosonate + KDO-lipid IV(A) <=> CMP + H+ + KDO(2)-lipid IV(A)  (cytosol)
   Genes: HGAL_RS09480

5. Endotoxin Synthesis (lauroyl transferase), EC 2.3.1.-
   Dodecanoyl-ACP (n-C12:0ACP) + KDO(2)-lipid IV(A) => acyl carrier protein + KDO(2)-lipid IV(A) with laurate  (cytosol)
   Genes: HGAL_RS03520

6. Endotoxin Synthesis (myristoyl transferase), EC 2.3.1.-
   KDO(2)-lipid IV(A) with laurate + Myristoyl-ACP (n-C14:0ACP) => acyl carrier protein + KDO(2)-lipid (A)  (cytosol)

7. heptosyltransferase I (LPS core synthesis), EC 2.4.1.-
   ADP-L-glycero-D-manno-heptose + KDO(2)-lipid (A) => ADP + H+ + heptosyl-kdo2-lipidA  (cytosol)

8. heptosyltransferase II (LPS core synthesis), EC 2.4.1.-
   ADP-L-glycero-D-manno-heptose + heptosyl-kdo2-lipidA => ADP + H+ + heptosyl-heptosyl-kdo2-lipidA  (cytosol)

9. LPS heptose kinase I (LPS core synthesis), EC 2.7.1.166
   ATP + heptosyl-heptosyl-kdo2-lipidA => ADP + H+ + phospho-heptosyl-heptosyl-kdo2-lipidA  (cytosol)

10. heptosyltransferase III (LPS core synthesis), EC 2.4.1.-
   ADP-L-glycero-D-manno-heptose + phospho-heptosyl-heptosyl-kdo2-lipidA => ADP + H+ + heptosyl-phospho-heptosyl-heptosyl-kdo2-lipidA  (cytosol)

11. LPS heptose kinase II (LPS core synthesis), EC 2.7.1.167
   ATP + heptosyl-phospho-heptosyl-heptosyl-kdo2-lipidA => ADP + H+ + phospho-heptosyl-phospho-heptosyl-heptosyl-kdo2-lipidA  (cytosol)

12. 3-deoxy-D-manno-octulosonic acid transferase III (LPS core biosynthesis), EC 2.4.99.12
   CMP-3-deoxy-D-manno-octulosonate + phospho-heptosyl-phospho-heptosyl-heptosyl-kdo2-lipidA => CMP + H+ + kdo-phospho-heptosyl-phospho-heptosyl-heptosyl-kdo2-lipidA  (cytosol)

13. rhamnosyltransferase I (LPS core biosynthesis), EC 2.4.1.-
   dTDP-L-rhamnose + kdo-phospho-heptosyl-phospho-heptosyl-heptosyl-kdo2-lipidA => dTDP + H+ + inner core oligosaccharide lipid A (E coli)  (cytosol)

14. glucosyltransferase I (LPS core synthesis), EC 2.4.1.-
   inner core oligosaccharide lipid A (E coli) + UDPglucose => glucosyl-inner core oligosaccharide lipid A + H+ + UDP  (cytosol)

15. galactosyltransferase I (LPS core synthesis), EC 2.4.1.-
   glucosyl-inner core oligosaccharide lipid A + UDPglucose => galactosyl-glucosyl-inner core oligosaccharide lipid A + H+ + UDP  (cytosol)

16. glucosyltransferase II (LPS core synthesis), EC 2.4.1.-
   galactosyl-glucosyl-inner core oligosaccharide lipid A + UDPglucose => glucosyl-galactosyl-glucosyl-inner core oligosaccharide lipid A + H+ + UDP  (cytosol)

17. glucosyltransferase III (LPS core synthesis), EC 2.4.1.-
   glucosyl-galactosyl-glucosyl-inner core oligosaccharide lipid A + UDPglucose => glucosyl-glucosyl-galactosyl-glucosyl-inner core oligosaccharide lipid A + H+ + UDP  (cytosol)

18. heptosyltransferase IV (LPS core synthesis), EC 2.4.1.56
   ADP-L-glycero-D-manno-heptose + glucosyl-glucosyl-galactosyl-glucosyl-inner core oligosaccharide lipid A => ADP + core oligosaccharide lipid A + H+  (cytosol)

19. 3-deoxy-D-manno-octulosonic acid transferase, EC 2.4.99.12
   CMP-3-deoxy-D-manno-octulosonate + 2,3,23-Tetrakis(beta-hydroxymyristoyl)-D-glucosaminyl-1,6-beta-D-glucosamine 1,4-bisphosphate => CMP + H+ + KDO-lipid IV(A)  (cytosol)
   Genes: HGAL_RS09480

20. sedoheptulose 7-phosphate isomerase (reversible), EC 5.3.1.-
   Sedoheptulose 7-phosphate <=> D-Glycero-D-manno-heptose 7-phosphate  (cytosol)

21. D-glycero-D-manno-heptose 7-phosphate kinase, EC 2.7.1.167, 2.7.7.70
   ATP + D-Glycero-D-manno-heptose 7-phosphate => ADP + D-Glycero-D-manno-heptose 1,7-bisphosphate + H+  (cytosol)

22. D-glycero-D-manno-heptose 1,7-bisphosphate phosphatase, EC 3.1.3.82, 3.1.3.83
   D-Glycero-D-manno-heptose 1,7-bisphosphate + H2O => D-Glycero-D-manno-heptose 1-phosphate + phosphate  (cytosol)

23. D-glycero-D-manno-hepose 1-phosphate adenyltransferase, EC 2.7.1.167, 2.7.7.70
   ATP + D-Glycero-D-manno-heptose 1-phosphate + H+ => ADP-D-glycero-D-manno-heptose + Diphosphate  (cytosol)

24. ADP-D-glycero-D-manno-heptose epimerase, EC 5.1.3.20
   ADP-D-glycero-D-manno-heptose => ADP-L-glycero-D-manno-heptose  (cytosol)

25. dTDP-4-dehydrorhamnose reductase, reversible, EC 1.1.1.133
   dTDP-4-dehydro-6-deoxy-L-mannose(2-) + H+ + NADPH <=> dTDP-L-rhamnose + NADP+  (cytosol)
   Genes: HGAL_RS12355 or HGAL_RS06080

26. UDP-3-O-acetylglucosamine deacetylase, EC 3.5.1.108
   H2O + UDP-3-O-(3-hydroxytetradecanoyl)-N-acetylglucosamine => Acetate + UDP-3-O-(3-hydroxytetradecanoyl)-D-glucosamine  (cytosol)

27. UDP-3-O-(3-hydroxymyristoyl)glucosamine acyltransferase, EC 2.3.1.191
   (R)-3-Hydroxytetradecanoyl-[acyl-carrier protein] + UDP-3-O-(3-hydroxytetradecanoyl)-D-glucosamine => acyl carrier protein + H+ + UDP-2,3-bis(3-hydroxytetradecanoyl)glucosamine  (cytosol)
   Genes: HGAL_RS10535

28. Lipid A disaccaride synthase, EC 2.4.1.182
   2,3-Bis(3-hydroxytetradecanoyl)-beta-D-glucosaminyl 1-phosphate + UDP-2,3-bis(3-hydroxytetradecanoyl)glucosamine => H+ + Lipid A Disaccharide + UDP  (cytosol)
   Genes: HGAL_RS14420

29. Tetraacyldisaccharide 4kinase, EC 2.7.1.130
   ATP + Lipid A Disaccharide => ADP + H+ + 2,3,23-Tetrakis(beta-hydroxymyristoyl)-D-glucosaminyl-1,6-beta-D-glucosamine 1,4-bisphosphate  (cytosol)
   Genes: HGAL_RS02310

30. UDP-sugar hydrolase, EC 3.6.1.45
   H2O + UDP-2,3-bis(3-hydroxytetradecanoyl)glucosamine => 2 H+ + 2,3-Bis(3-hydroxytetradecanoyl)-beta-D-glucosaminyl 1-phosphate + UMP  (cytosol)
   Genes: HGAL_RS01025

Subsystem: Lipopolysaccharide biosynthesis